Lipoprotein biosynthesis (diacylglyceryl transfer) in Culicoidibacter larvae

Class: Protein modification. Proteins placed by automatic annotation (unreviewed entries).

Member: phosphatidylglycerol--prolipoprotein diacylglyceryl transferase (EC 2.5.1.145). Genes: lgt (FEZ08_01820, A0A5R8QIL2)
  L-cysteinyl-[prolipoprotein] + a 1,2-diacyl-sn-glycero-3-phospho-(1'-sn-glycerol) = an S-1,2-diacyl-sn-glyceryl-L-cysteinyl-[prolipoprotein] + sn-glycerol 1-phosphate + H(+) [RHEA:56712]
